Nucleotide metabolism > purines > GMP biosynthesis
Salvia bowleyana, MapMan bin assignment (PLAZA 5.0)

Identifier: 6.1.2
Parent bin: Nucleotide metabolism > purines
Child terms with annotated genes: Nucleotide metabolism > purines > GMP biosynthesis > AMP deaminase activities (1); Nucleotide metabolism > purines > GMP biosynthesis > IMP dehydrogenase (IMPDH) (2)

Nucleotide metabolism > purines > GMP biosynthesis > AMP deaminase activities (1):
SalBow8G1417

Nucleotide metabolism > purines > GMP biosynthesis > IMP dehydrogenase (IMPDH) (2):
SalBow8G3872, SalBow8G4723
